Lipoprotein biosynthesis (N-acyl transfer) in Formicincola oecophyllae

Class: Protein modification. Proteins placed by automatic annotation (unreviewed entries).

Member: apolipoprotein N-acyltransferase (EC 2.3.1.269). Genes: lnt (E3E12_04720, A0A4Y6UCT2)
  N-terminal S-1,2-diacyl-sn-glyceryl-L-cysteinyl-[lipoprotein] + a glycerophospholipid = N-acyl-S-1,2-diacyl-sn-glyceryl-L-cysteinyl-[lipoprotein] + a 2-acyl-sn-glycero-3-phospholipid + H(+) [RHEA:48228]
